Organism: Oropetium thomaeum
Source: PlantRegMap
Method: promoter scan with the factor's binding motif, no further support

Genes with the motif in their promoter (169):
Oropetium_20150105_00037, Oropetium_20150105_00770, Oropetium_20150105_00771, Oropetium_20150105_01247, Oropetium_20150105_01369, Oropetium_20150105_01378, Oropetium_20150105_01513, Oropetium_20150105_01641, Oropetium_20150105_01678, Oropetium_20150105_01932, Oropetium_20150105_02306, Oropetium_20150105_02407, Oropetium_20150105_02516, Oropetium_20150105_02590, Oropetium_20150105_02622, Oropetium_20150105_03034, Oropetium_20150105_03218, Oropetium_20150105_03367, Oropetium_20150105_03512, Oropetium_20150105_03954, Oropetium_20150105_03975, Oropetium_20150105_04062, Oropetium_20150105_04300, Oropetium_20150105_04692, Oropetium_20150105_05081,
Oropetium_20150105_05435, Oropetium_20150105_05555, Oropetium_20150105_05840, Oropetium_20150105_05871, Oropetium_20150105_05895, Oropetium_20150105_05896, Oropetium_20150105_05967, Oropetium_20150105_06392, Oropetium_20150105_06475, Oropetium_20150105_06531, Oropetium_20150105_06628, Oropetium_20150105_06746, Oropetium_20150105_06918, Oropetium_20150105_07090, Oropetium_20150105_07142, Oropetium_20150105_07367, Oropetium_20150105_07511, Oropetium_20150105_07547, Oropetium_20150105_08137, Oropetium_20150105_08172, Oropetium_20150105_08447, Oropetium_20150105_08563, Oropetium_20150105_08576, Oropetium_20150105_08585, Oropetium_20150105_08946,
Oropetium_20150105_08949, Oropetium_20150105_09224, Oropetium_20150105_09258, Oropetium_20150105_09296, Oropetium_20150105_09977, Oropetium_20150105_10393, Oropetium_20150105_10419, Oropetium_20150105_10741, Oropetium_20150105_11009, Oropetium_20150105_11049, Oropetium_20150105_11273, Oropetium_20150105_11418, Oropetium_20150105_11537, Oropetium_20150105_11574, Oropetium_20150105_11638, Oropetium_20150105_11719, Oropetium_20150105_12135, Oropetium_20150105_12261, Oropetium_20150105_12297, Oropetium_20150105_12471, Oropetium_20150105_12550, Oropetium_20150105_12721, Oropetium_20150105_12722, Oropetium_20150105_12820, Oropetium_20150105_12991,
Oropetium_20150105_13082, Oropetium_20150105_13301, Oropetium_20150105_13605, Oropetium_20150105_13745, Oropetium_20150105_13867, Oropetium_20150105_14023, Oropetium_20150105_14114, Oropetium_20150105_14379, Oropetium_20150105_14394, Oropetium_20150105_14403, Oropetium_20150105_14861, Oropetium_20150105_15342, Oropetium_20150105_15543, Oropetium_20150105_15550, Oropetium_20150105_15560, Oropetium_20150105_15926, Oropetium_20150105_16065, Oropetium_20150105_16290, Oropetium_20150105_16389, Oropetium_20150105_16397, Oropetium_20150105_16896, Oropetium_20150105_16968, Oropetium_20150105_17064, Oropetium_20150105_17170, Oropetium_20150105_17316,
Oropetium_20150105_17386, Oropetium_20150105_17424, Oropetium_20150105_17676, Oropetium_20150105_17772, Oropetium_20150105_18220, Oropetium_20150105_18378, Oropetium_20150105_18464, Oropetium_20150105_18471, Oropetium_20150105_18472, Oropetium_20150105_18533, Oropetium_20150105_18903, Oropetium_20150105_18942, Oropetium_20150105_18993, Oropetium_20150105_18994, Oropetium_20150105_19406, Oropetium_20150105_20159, Oropetium_20150105_20160, Oropetium_20150105_20233, Oropetium_20150105_20336, Oropetium_20150105_20342, Oropetium_20150105_20635, Oropetium_20150105_20640, Oropetium_20150105_21041, Oropetium_20150105_21388, Oropetium_20150105_21452,
Oropetium_20150105_21481, Oropetium_20150105_21489, Oropetium_20150105_21650, Oropetium_20150105_21768, Oropetium_20150105_21779, Oropetium_20150105_22431, Oropetium_20150105_22457, Oropetium_20150105_22682, Oropetium_20150105_22848, Oropetium_20150105_23265, Oropetium_20150105_23480, Oropetium_20150105_23649, Oropetium_20150105_23672, Oropetium_20150105_23761, Oropetium_20150105_23978, Oropetium_20150105_24201, Oropetium_20150105_24299, Oropetium_20150105_24823, Oropetium_20150105_24839, Oropetium_20150105_24915, Oropetium_20150105_25355, Oropetium_20150105_25430, Oropetium_20150105_25498, Oropetium_20150105_25542, Oropetium_20150105_25755,
Oropetium_20150105_26445, Oropetium_20150105_26554, Oropetium_20150105_26636, Oropetium_20150105_26729, Oropetium_20150105_26776, Oropetium_20150105_26828, Oropetium_20150105_26867, Oropetium_20150105_26987, Oropetium_20150105_27253, Oropetium_20150105_27320, Oropetium_20150105_27815, Oropetium_20150105_27827, Oropetium_20150105_27840, Oropetium_20150105_27976, Oropetium_20150105_27985, Oropetium_20150105_28011, Oropetium_20150105_28020, Oropetium_20150105_28280, Oropetium_20150105_28358

Regulon: Oropetium_20150105_13032 targets
